A KEGG organism pathway
Organism: Bradyrhizobium roseum (Prokaryotes > Bacteria > Alphaproteobacteria > Bradyrhizobium)
Derived from the reference map by orthology, which does not show that the pathway is active here.
Only part of this genome's gene assignments is listed here.

[Reaction sequence 1]
Step 1: L-Glutamate => N-Acetyl-L-glutamate. Acetyl-CoA + L-Glutamate <=> CoA + N-Acetyl-L-glutamate (R00259, EC 2.3.1.1). Catalysed by glutamate N-acetyltransferase / amino-acid N-acetyltransferase: argJ (QUH67_03120).
Step 2: N-Acetyl-L-glutamate => N-Acetyl-L-glutamate 5-phosphate. ATP + N-Acetyl-L-glutamate <=> ADP + N-Acetyl-L-glutamate 5-phosphate (R02649, EC 2.7.2.8). Catalysed by acetylglutamate kinase: argB (QUH67_32470).
Step 3: N-Acetyl-L-glutamate 5-phosphate => N-Acetyl-L-glutamate 5-semialdehyde. N-Acetyl-L-glutamate 5-semialdehyde + Orthophosphate + NADP+ <=> N-Acetyl-L-glutamate 5-phosphate + NADPH + H+ (R03443, EC 1.2.1.38). Catalysed by N-acetyl-gamma-glutamyl-phosphate reductase: argC (QUH67_18960), argC (QUH67_18965).
Step 4: N-Acetyl-L-glutamate 5-semialdehyde => N-Acetylornithine. N-Acetylornithine + 2-Oxoglutarate <=> N-Acetyl-L-glutamate 5-semialdehyde + L-Glutamate (R02283, EC 2.6.1.11). Catalysed by acetylornithine/N-succinyldiaminopimelate aminotransferase: QUH67_17670, QUH67_33560.
Step 5: N-Acetylornithine => L-Ornithine. N-Acetylornithine + H2O <=> Acetate + L-Ornithine (R00669, EC 3.5.1.16). Catalysed by acetylornithine deacetylase: QUH67_22000. Alternatively: N-Acetylornithine + L-Glutamate <=> L-Ornithine + N-Acetyl-L-glutamate (R02282, EC 2.3.1.35). Catalysed by glutamate N-acetyltransferase / amino-acid N-acetyltransferase: argJ.

[Reaction sequence 2]
Step 1: Carbamoyl phosphate + L-Ornithine => L-Citrulline. Carbamoyl phosphate + L-Ornithine <=> Orthophosphate + L-Citrulline (R01398, EC 2.1.3.3). Catalysed by ornithine carbamoyltransferase: argF (QUH67_33555).
Step 2: L-Citrulline + L-Aspartate => N-(L-Arginino)succinate. ATP + L-Citrulline + L-Aspartate <=> AMP + Diphosphate + N-(L-Arginino)succinate (R01954, EC 6.3.4.5). Catalysed by argininosuccinate synthase: argG (QUH67_01540).
Step 3: N-(L-Arginino)succinate => L-Arginine + Fumarate. N-(L-Arginino)succinate <=> Fumarate + L-Arginine (R01086, EC 4.3.2.1). Catalysed by argininosuccinate lyase: argH (QUH67_31465).

[Reaction sequence 3 (genes listed for only part of it)]
Step 1: Ammonia => L-Glutamine. ATP + L-Glutamate + Ammonia <=> ADP + Orthophosphate + L-Glutamine (R00253, EC 6.3.1.2). Catalysed by glutamine synthetase: glnA (QUH67_15940), QUH67_19670, QUH67_33695.
Step 2: L-Glutamine => Carbamoyl phosphate. 2 ATP + L-Glutamine + HCO3- + H2O <=> 2 ADP + Orthophosphate + L-Glutamate + Carbamoyl phosphate (R00575, EC 6.3.5.5). Catalysed by carbamoyl-phosphate synthase large subunit: carB (QUH67_06025); carbamoyl-phosphate synthase small subunit: carA (QUH67_06060).
Step 3: Carbamoyl phosphate => L-Citrulline. Reaction R01398 (argF), as in step 1 of reaction sequence 2.
Step 4: L-Citrulline => N-(L-Arginino)succinate. Reaction R01954 (argG), as in step 2 of reaction sequence 2.
Step 5: N-(L-Arginino)succinate => L-Arginine. Reaction R01086 (argH), as in step 3 of reaction sequence 2.
Step 6: L-Arginine => CO2 + Ammonia. Reaction R13308.

[Further reactions]
- N-Acetyl-L-citrulline => L-Citrulline. N-Acetyl-L-citrulline + H2O <=> Acetate + L-Citrulline (R09107, EC 3.5.1.16). Catalysed by acetylornithine deacetylase: QUH67_22000.
- L-Arginine => L-Ornithine + Urea. L-Arginine + H2O <=> L-Ornithine + Urea (R00551, EC 3.5.3.1). Catalysed by arginase: rocF (QUH67_32640).
- L-Glutamate <=> Ammonia. L-Glutamate + NAD+ + H2O <=> 2-Oxoglutarate + Ammonia + NADH + H+ (R00243, EC 1.4.1.3). Catalysed by glutamate dehydrogenase (NAD(P)+): QUH67_26520.
- L-Glutamate <=> Ammonia. L-Glutamate + NADP+ + H2O <=> 2-Oxoglutarate + Ammonia + NADPH + H+ (R00248, EC 1.4.1.3). Catalysed by glutamate dehydrogenase (NAD(P)+): QUH67_26520.
- L-Glutamine => Ammonia. L-Glutamine + H2O <=> L-Glutamate + Ammonia (R00256, EC 3.5.1.2, 6.3.5.5). Catalysed by glutaminase: glsA (QUH67_20780); carbamoyl-phosphate synthase large subunit: carB; carbamoyl-phosphate synthase small subunit: carA; phosphoribosylformylglycinamidine synthase subunit PurQ / glutaminase: purQ (QUH67_24535).
- Urea-1-carboxylate => CO2. Urea-1-carboxylate + H2O <=> 2 CO2 + 2 Ammonia (R00005, EC 3.5.1.54). Catalysed by allophanate hydrolase: atzF (QUH67_25005), atzF (QUH67_33765).
- Urea => Ammonia + HCO3-. Urea + 2 H2O <=> HCO3- + 2 Ammonia (R13420, EC 3.5.1.5). Catalysed by urease subunit alpha: ureC (QUH67_04615); urease subunit beta: QUH67_04610; urease subunit gamma: QUH67_04605.
- 2-Oxoglutarate => L-Glutamate. L-Aspartate + 2-Oxoglutarate <=> Oxaloacetate + L-Glutamate (R00355, EC 2.6.1.1). Catalysed by aspartate aminotransferase: QUH67_29605.

The pathway described above: Arginine biosynthesis - Bradyrhizobium roseum
KEGG pathway bros00220
Class: Metabolism > Amino acid metabolism

[Modules complete in this genome]
- Ornithine biosynthesis, glutamate => ornithine (M00028)
- Arginine biosynthesis, ornithine => arginine (M00844)
